Butanoate metabolism in unclassified Clostridiales 5 (metagenomic species pangenome msp_0487)
Subsystem of Gut microbiome atlas model msp_0487, a genome-scale metabolic model of unclassified Clostridiales 5 (metagenomic species pangenome msp_0487). It holds 9 reactions.
The model file names no subsystems; reactions are grouped by the subsystem or pathway that their identifiers have in BiGG, VMH, KEGG or MetaCyc, so a group may be only a fragment of its pathway.

1. Butanoyl-CoA:orthophosphate butanoyltransferase (rxn00871), EC 2.3.1.19
   Phosphate + H+ + Butyryl-CoA <=> CoA + Butanoylphosphate  (cytosol)

2. ATP:butyrate 1-phosphotransferase (rxn01236), EC 2.7.2.7
   ADP + Butanoylphosphate => ATP + H+ + Butyrate  (cytosol)

3. 4-Hydroxybutanoate:NAD+ oxidoreductase (rxn01201), EC 1.1.1.61
   NADH + H+ + 4-Oxobutanoate => NAD + 4-Hydroxybutanoate  (cytosol)

4. acetyl-CoA: 4-hydroxybutanoate CoA transferase (rxn03641), EC 2.8.3.-
   Acetyl-CoA + 4-Hydroxybutanoate <=> Acetate + 4-Hydroxybutyryl-CoA  (cytosol)

5. 4-hydroxybutyryl-CoA dehydratase (rxn03642), EC 4.2.1.120
   4-Hydroxybutyryl-CoA <=> H2O + 3-Butenoyl-CoA  (cytosol)

6. Vinylacetyl-CoA delta3-delta2-isomerase (rxn02171), EC 5.3.3.3
   3-Butenoyl-CoA <=> Crotonyl-CoA  (cytosol)

7. (R,R)-Butane-2,3-diol:NAD+ oxidoreductase (rxn02112), EC 1.1.1.4
   NAD + BDOH <=> NADH + H+ + ACTN  (cytosol)

8. (S,S)-Butane-2,3-diol:NAD+ oxidoreductase (rxn01686), EC 1.1.1.76
   NADH + H+ + ACTN => NAD + (S,S)-2,3-Butanediol  (cytosol)

9. 3-Butyn-1-al:NAD+ oxidoreductase (rxn03468), EC 1.2.1.3
   H2O + NAD + 3-Butyn-1-al => NADH + 2 H+ + 3-Butynoate  (cytosol)